Pathway: RNA polymerase - Cylindrospermopsis curvispora
KEGG pathway ccur03020
Organism: Cylindrospermopsis curvispora (Prokaryotes > Bacteria > Cyanobacteriota > Raphidiopsis)
Genes are placed on KEGG's reference pathway by orthology. The organism may not use every step.
Only part of this genome's gene assignments is listed here.
Class: Genetic Information Processing > Transcription

Genes
* IAR63_00795: DNA-directed RNA polymerase subunit alpha [K03040; EC 2.7.7.6]
* rpoB (IAR63_12295): DNA-directed RNA polymerase subunit beta [K03043; EC 2.7.7.6]
* IAR63_12300: DNA-directed RNA polymerase subunit gamma [K03046; EC 2.7.7.6]
* IAR63_12305: DNA-directed RNA polymerase subunit beta' [K03046; EC 2.7.7.6]
* IAR63_16800: DNA-directed RNA polymerase subunit omega [K03060; EC 2.7.7.6]
